A KEGG organism pathway
Organism: Oceanotoga sp. DSM 15011 (Prokaryotes > Bacteria > Thermotogota > Oceanotoga)
Projected from a reference pathway through KEGG orthologs, so not all of it need apply to this organism.
Only part of this genome's gene assignments is listed here.

## Reactions
  Ubiquinone + NADH + H+ => Ubiquinol + NAD+. Ubiquinone + NADH + H+ + 4 H+ <=> Ubiquinol + NAD+ + 4 H+ (R11945, EC 7.1.1.2). Catalysed by NADH-quinone oxidoreductase subunit E: nuoE (OF820_12030); NADH-quinone oxidoreductase subunit F: OF820_03185; NADH-quinone oxidoreductase subunit G: OF820_03190.

## Other genes on the map
  OF820_09865: RNA degradosome polyphosphate kinase [K00937; EC 2.7.4.1]
  OF820_12100: inorganic diphosphatase [K01507; EC 3.6.1.1]
  atpB (OF820_02890): F-type H+-transporting ATPase subunit a [K02108]
  atpA (OF820_02910): F0F1 ATP synthase subunit alpha [K02111; EC 7.1.2.2, 7.2.2.1]
  atpD (OF820_02920): F0F1 ATP synthase subunit beta [K02112; EC 7.1.2.2, 7.2.2.1]

This pathway is Oxidative phosphorylation - Oceanotoga sp. DSM 15011.
KEGG pathway ocs00190
Class: Metabolism > Energy metabolism
